Organism: Amborella trichopoda
Source: MapMan bin assignment (PLAZA 5.0)

Genes assigned to this bin (2):
- ATR0598G207
- ATR0598G352

MapMan bin: Multi-process regulation > calcium-dependent signalling > SnRK2-interacting calcium sensor activities > SRC2-clade calcium sensor
Identifier: 27.7.3.4
Parent bin: Multi-process regulation > calcium-dependent signalling > SnRK2-interacting calcium sensor activities
